beta-Alanine metabolism - Lelliottia jeotgali
KEGG pathway lef00410
Organism: Lelliottia jeotgali (Prokaryotes > Bacteria > Enterobacteria > Lelliottia)
Derived from the reference map by orthology, which does not show that the pathway is active here.
Class: Metabolism > Metabolism of other amino acids

## Reactions
Propenoyl-CoA <=> 3-Hydroxypropionyl-CoA. 3-Hydroxypropionyl-CoA <=> Propenoyl-CoA + H2O (R03045, EC 4.2.1.17). Catalysed by enoyl-CoA hydratase: LJPFL01_2005; 3-hydroxyacyl-CoA dehydrogenase / enoyl-CoA hydratase / 3-hydroxybutyryl-CoA epimerase: LJPFL01_2956; 3-hydroxyacyl-CoA dehydrogenase / enoyl-CoA hydratase / 3-hydroxybutyryl-CoA epimerase / enoyl-CoA isomerase: LJPFL01_4065.
beta-Alanine <=> 3-Oxopropanoate. beta-Alanine + 2-Oxoglutarate <=> 3-Oxopropanoate + L-Glutamate (R00908, EC 2.6.1.19). Catalysed by 4-aminobutyrate aminotransferase: LJPFL01_3971.
beta-Alanine => Pantothenate. ATP + (R)-Pantoate + beta-Alanine <=> AMP + Diphosphate + Pantothenate (R02473, EC 6.3.2.1). Catalysed by pantoate--beta-alanine ligase: LJPFL01_0769.
L-Aspartate => beta-Alanine. L-Aspartate <=> beta-Alanine + CO2 (R00489, EC 4.1.1.11). Catalysed by aspartate 1-decarboxylase: LJPFL01_0768.
3-Ureidopropionate <=> beta-Alanine. 3-Ureidopropionate + H2O <=> beta-Alanine + CO2 + Ammonia (R00905, EC 3.5.1.6). Catalysed by beta-ureidopropionase / N-carbamoyl-L-amino-acid hydrolase: LJPFL01_2145.
3-Aminopropanal => beta-Alanine. 3-Aminopropanal + NAD+ + H2O <=> beta-Alanine + NADH + H+ (R00904, EC 1.2.1.3). Catalysed by aldehyde dehydrogenase (NAD+): LJPFL01_0571.
4-Aminobutyraldehyde => 4-Aminobutanoate. 4-Aminobutyraldehyde + NAD+ + H2O <=> 4-Aminobutanoate + NADH + H+ (R02549, EC 1.2.1.19, 1.2.1.3). Catalysed by aldehyde dehydrogenase (NAD+): LJPFL01_0571; aminobutyraldehyde dehydrogenase: LJPFL01_2249.
1,3-Diaminopropane => 3-Aminopropanal. 1,3-Diaminopropane + Oxygen + H2O <=> 3-Aminopropanal + Ammonia + Hydrogen peroxide (R03139, EC 1.4.3.21). Catalysed by primary-amine oxidase: LJPFL01_1998.
